Organism: Cognatishimia maritima. Proteins placed by automatic annotation (unreviewed entries).

Sub-pathway: L-threonine from L-aspartate
Step 1 of 5: aspartate kinase (EC 2.7.2.4). Genes: SAMN04488044_3139 (A0A1M5VEG8)
  L-aspartate + ATP = 4-phospho-L-aspartate + ADP [RHEA:23776]
Step 2 of 5: aspartate-semialdehyde dehydrogenase (EC 1.2.1.11). Genes: asd (SAMN04488044_1542, A0A1M5NHB9)
  L-aspartate 4-semialdehyde + phosphate + NADP(+) = 4-phospho-L-aspartate + NADPH + H(+) [RHEA:24284]
Step 5 of 5: threonine synthase (EC 4.2.3.1). Genes: SAMN04488044_3125 (A0A1M5VD72)
  O-phospho-L-homoserine + H2O = L-threonine + phosphate [RHEA:10840]

Not placed at a step:
Other members. Genes: SAMN04488044_2854 (A0A1M5UBN7)

Pathway: L-threonine biosynthesis (amino-acid biosynthesis) in Cognatishimia maritima.
